Organism: Equus caballus. Proteins placed by automatic annotation (unreviewed entries).

Member: purine-nucleoside phosphorylase (EC 2.4.2.1). Genes: ENSECAG00000019585.3 (F7DY67), ENSECAG00000038332.3 (A0A3Q2IDT4)
  guanosine + phosphate = alpha-D-ribose 1-phosphate + guanine [RHEA:13233]
  inosine + phosphate = alpha-D-ribose 1-phosphate + hypoxanthine [RHEA:27646]
  2'-deoxyguanosine + phosphate = 2-deoxy-alpha-D-ribose 1-phosphate + guanine [RHEA:27738]
  2'-deoxyinosine + phosphate = 2-deoxy-alpha-D-ribose 1-phosphate + hypoxanthine [RHEA:27750]
Member: purine-nucleoside phosphorylase (EC 2.4.2.1). Genes: ENSECAG00000019585.3 (F6XLG0), ENSECAG00000045968.1 (A0A3Q2LI00)
  guanosine + phosphate = alpha-D-ribose 1-phosphate + guanine [RHEA:13233]
  inosine + phosphate = alpha-D-ribose 1-phosphate + hypoxanthine [RHEA:27646]
  2'-deoxyinosine + phosphate = 2-deoxy-alpha-D-ribose 1-phosphate + hypoxanthine [RHEA:27750]
  2'-deoxyguanosine + phosphate = 2-deoxy-alpha-D-ribose 1-phosphate + guanine [RHEA:27738]
Member: purine-nucleoside phosphorylase (EC 2.4.2.1). Genes: ENSECAG00000019585.3 (F7AZD1)
  inosine + phosphate = alpha-D-ribose 1-phosphate + hypoxanthine [RHEA:27646]
  guanosine + phosphate = alpha-D-ribose 1-phosphate + guanine [RHEA:13233]
  2'-deoxyguanosine + phosphate = 2-deoxy-alpha-D-ribose 1-phosphate + guanine [RHEA:27738]
  2'-deoxyinosine + phosphate = 2-deoxy-alpha-D-ribose 1-phosphate + hypoxanthine [RHEA:27750]
Member: purine-nucleoside phosphorylase (EC 2.4.2.1). Genes: ENSECAG00000045968.1 (A0A3Q2HRQ0)
  inosine + phosphate = alpha-D-ribose 1-phosphate + hypoxanthine [RHEA:27646]
  guanosine + phosphate = alpha-D-ribose 1-phosphate + guanine [RHEA:13233]
  2'-deoxyinosine + phosphate = 2-deoxy-alpha-D-ribose 1-phosphate + hypoxanthine [RHEA:27750]
  2'-deoxyguanosine + phosphate = 2-deoxy-alpha-D-ribose 1-phosphate + guanine [RHEA:27738]

Pathway: purine nucleoside salvage (purine metabolism) in Equus caballus.
